GMP biosynthesis in Solimonas aquatica

Class: Purine metabolism. Proteins placed by automatic annotation (unreviewed entries).

Sub-pathway: GMP from XMP (L-Gln route)
Step 1 of 1: GMP synthase (glutamine-hydrolyzing) (EC 6.3.5.2). Genes: guaA (SAMN04488038_11758, A0A1H9LUW7)
  XMP + L-glutamine + ATP + H2O = GMP + L-glutamate + AMP + diphosphate + 2 H(+) [RHEA:11680]
